Fatty acid biosynthesis in Aspergillus luchuensis

Class: Lipid metabolism. Proteins placed by automatic annotation (unreviewed entries).

Member: very-long-chain (3R)-3-hydroxyacyl-CoA dehydratase (EC 4.2.1.134). Genes: AKAW2_30331A (A0A7R7W610), AKAW2_70304A (A0A7R7WIG0)
  a very-long-chain (3R)-3-hydroxyacyl-CoA = a very-long-chain (2E)-enoyl-CoA + H2O [RHEA:45812]
Member: very-long-chain 3-oxoacyl-CoA reductase (EC 1.1.1.330). Genes: AKAW2_21319S (A0A146FME4)
  a very-long-chain (3R)-3-hydroxyacyl-CoA + NADP(+) = a very-long-chain 3-oxoacyl-CoA + NADPH + H(+) [RHEA:48680]
